Photosystem II in Oryza sativa Japonica Group

Organism: Oryza sativa Japonica Group. PlantSEED functional roles with their genes and reactions; genes were assigned by protein similarity to curated Arabidopsis enzymes.

Photosystem II CP22 protein PsbS
  genes: LOC_Os04g59440.1, LOC_Os01g64960.1, LOC_Os05g08590.1
  2 H2O + 2 Plastoquinone A + 4 hn <=> O2 + 2 Plastoquinol-9
Photosystem II oxygen evolving complex protein PsbP
  genes: LOC_Os07g04840.1
  2 H2O + 2 Plastoquinone A + 4 hn <=> O2 + 2 Plastoquinol-9
Photosystem II oxygen evolving complex protein PsbQ
  genes: LOC_Os04g44190.1, LOC_Os02g42000.1, LOC_Os07g36080.1
  2 H2O + 2 Plastoquinone A + 4 hn <=> O2 + 2 Plastoquinol-9
Photosystem II protein Psb27
  genes: LOC_Os03g21560.1
  2 H2O + 2 Plastoquinone A + 4 hn <=> O2 + 2 Plastoquinol-9
Photosystem II protein PsbK
  genes: LOC_Os10g21198.1, LOC_Os10g41696.1, LOC_Os04g16866.1, LOC_Os02g24642.1
  2 H2O + 2 Plastoquinone A + 4 hn <=> O2 + 2 Plastoquinol-9
Photosystem II protein PsbTn
  genes: LOC_Os02g37060.1
  2 H2O + 2 Plastoquinone A + 4 hn <=> O2 + 2 Plastoquinol-9
Photosystem II protein PsbX
  genes: LOC_Os03g22370.1, LOC_Os07g47640.1
  2 H2O + 2 Plastoquinone A + 4 hn <=> O2 + 2 Plastoquinol-9
Photosystem II protein PsbY
  genes: LOC_Os08g02630.1, LOC_Os06g47540.1
  2 H2O + 2 Plastoquinone A + 4 hn <=> O2 + 2 Plastoquinol-9
Photosystem II protein PsbZ
  genes: LOC_Os01g58038.1, LOC_Os02g24628.1, LOC_Os04g16876.1, LOC_Os10g21214.1
  2 H2O + 2 Plastoquinone A + 4 hn <=> O2 + 2 Plastoquinol-9
Putative chaperon-like protein Ycf39 for quinone binding in Photosystem II
  genes: LOC_Os08g44000.1
  2 H2O + 2 Plastoquinone A + 4 hn <=> O2 + 2 Plastoquinol-9

Class: Energy

MetaCyc pathways covered: photosynthesis light reactions